5-phospho-alpha-D-ribose 1-diphosphate biosynthesis in Rubrobacter tropicus

Class: Metabolic intermediate biosynthesis. Proteins placed by automatic annotation (unreviewed entries).

Member: phosphopentomutase (EC 5.4.2.7). Genes: deoB (GBA63_15390, A0A6G8QC72)
  2-deoxy-alpha-D-ribose 1-phosphate = 2-deoxy-D-ribose 5-phosphate [RHEA:27658]
  alpha-D-ribose 1-phosphate = D-ribose 5-phosphate [RHEA:18793]
